Pathway: Motor proteins - Trichophyton benhamiae
KEGG pathway abe04814
Organism: Trichophyton benhamiae (Eukaryotes > Fungi > Ascomycetes > Eurotiomycetes)
Genes are placed on KEGG's reference pathway by orthology. The organism may not use every step.
Class: Cellular Processes > Cell motility

[Genes]
* ARB_04360: hypothetical protein [K10413]
* ARB_06485: hypothetical protein [K10415]
* ARB_06650: hypothetical protein [K10416]
* ARB_03830: hypothetical protein [K04648]
* ARB_05684: hypothetical protein [K10426]
* ARB_07882: hypothetical protein [K10427]
* ARB_07796: hypothetical protein [K16575]
* ARB_05359: hypothetical protein [K10364]
* ARB_04508: hypothetical protein [K10365]
* ARB_04227: microtubule binding protein HOOK3, putative [K16536]
* ARB_02381: hypothetical protein [K07374]
* ARB_06740: hypothetical protein [K07374]
* ARB_02853: tubulin beta subunit [K07375]
* ARB_01558: hypothetical protein [K10396; EC 5.6.1.3]
* ARB_03650: hypothetical protein [K10392]
* ARB_06244: hypothetical protein [K10398]
* ARB_00960: hypothetical protein [K11498]
* ARB_00323: hypothetical protein [K10401]
* ARB_05244: hypothetical protein [K10393]
* ARB_00699: hypothetical protein [K10405; EC 5.6.1.4]
* ARB_05899: hypothetical protein [K10356]
* ARB_00886: hypothetical protein [K10357]
* ARB_06633: hypothetical protein [K10352]
* ARB_02439: hypothetical protein [K17945]
